Organism: Muricoccus roseus. Proteins placed by automatic annotation (unreviewed entries).

Sub-pathway: dimethylallyl diphosphate from (2E)-4-hydroxy-3-methylbutenyl diphosphate
Step 1 of 1: 4-hydroxy-3-methylbut-2-enyl diphosphate reductase (EC 1.17.7.4). Genes: ispH (SAMN02745194_02939, A0A1M6KL60)
  isopentenyl diphosphate + 2 oxidized [2Fe-2S]-[ferredoxin] + H2O = (2E)-4-hydroxy-3-methylbut-2-enyl diphosphate + 2 reduced [2Fe-2S]-[ferredoxin] + 2 H(+) [RHEA:24488]
  dimethylallyl diphosphate + 2 oxidized [2Fe-2S]-[ferredoxin] + H2O = (2E)-4-hydroxy-3-methylbut-2-enyl diphosphate + 2 reduced [2Fe-2S]-[ferredoxin] + 2 H(+) [RHEA:24825]
Step 1 of 1: 4-hydroxy-3-methylbut-2-enyl diphosphate reductase (EC 1.17.7.4). Genes: ispH (SAMN02745194_00730, A0A1M6CJP3)
  dimethylallyl diphosphate + 2 oxidized [2Fe-2S]-[ferredoxin] + H2O = (2E)-4-hydroxy-3-methylbut-2-enyl diphosphate + 2 reduced [2Fe-2S]-[ferredoxin] + 2 H(+) [RHEA:24825]
  isopentenyl diphosphate + 2 oxidized [2Fe-2S]-[ferredoxin] + H2O = (2E)-4-hydroxy-3-methylbut-2-enyl diphosphate + 2 reduced [2Fe-2S]-[ferredoxin] + 2 H(+) [RHEA:24488]

Pathway: dimethylallyl diphosphate biosynthesis (isoprenoid biosynthesis) in Muricoccus roseus.
